Cysteine biosynthesis in Aquirhabdus parva HYN0046

Genome GCF_003351745.1 (Gammaproteobacteria); 6 of 8 orthologous groups present.

- MET3, Sulfate adenylyltransferase small subunit (COG2046; EC 2.7.7.4): HYN46_RS09210 (WP_114899110.1, 404 aa)
  sulfate + ATP + H(+) = adenosine 5'-phosphosulfate + diphosphate
- CysC, Adenylylsulfate kinase (COG0529; EC 2.7.1.25): HYN46_RS10215 (WP_228254797.1, 199 aa)
  adenosine 5'-phosphosulfate + ATP = 3'-phosphoadenylyl sulfate + ADP + H(+)
- CysH, Phosphoadenylyl sulfate (PAPS) reductase (COG0175; EC 1.8.4.8): HYN46_RS01330 (WP_114897762.1, 280 aa), HYN46_RS07160 (WP_114898734.1, 246 aa), HYN46_RS16860 (WP_114900467.1, 246 aa)
  [thioredoxin]-disulfide + sulfite + adenosine 3',5'-bisphosphate + 2 H(+) = [thioredoxin]-dithiol + 3'-phosphoadenylyl sulfate
- CysI, Sulfite reductase beta subunit (hemoprotein) (COG0155; EC 1.8.1.2): HYN46_RS08715 (WP_114899022.1, 608 aa)
  hydrogen sulfide + 3 NADP(+) + 3 H2O = sulfite + 3 NADPH + 4 H(+)
- CysE, Serine acetyltransferase (COG1045; EC 2.3.1.30): HYN46_RS02995 (WP_114898039.1, 337 aa), HYN46_RS06485 (WP_228254910.1, 292 aa)
  L-serine + acetyl-CoA = O-acetyl-L-serine + CoA
- CysK, Cysteine synthase (COG0031; EC 2.5.1.47): HYN46_RS00805 (WP_114900498.1, 321 aa), HYN46_RS11805 (WP_114899572.1, 335 aa)
  O-acetyl-L-serine + hydrogen sulfide = L-cysteine + acetate
Not found in this genome: CysN (COG2895), CysJ (COG0369)
